Transport, Inner Membrane in Riemerella columbipharyngis DSM 24015
Subsystem of EMBL GEMs Riemerella columbipharyngis DSM 24015, a genome-scale metabolic model of Riemerella columbipharyngis DSM 24015. It holds 82 reactions and 15 genes.
The model file names no subsystems; reactions are grouped by the subsystem or pathway that their identifiers have in BiGG, VMH, KEGG or MetaCyc, so a group may be only a fragment of its pathway.

1. 1,2 diacylglycerol transport via flipping (periplasm to cytoplasm, n-C14:0) (12DGR140tipp)
   1,2-Diacyl-sn-glycerol (ditetradecanoyl, n-C14:0) [periplasm] => 1,2-Diacyl-sn-glycerol (ditetradecanoyl, n-C14:0) [cytosol]

2. 1,2 diacylglycerol transport via flipping (periplasm to cytoplasm, n-C14:1) (12DGR141tipp)
   1,2-Diacyl-sn-glycerol (ditetradec-7-enoyl, n-C14:1) [periplasm] => 1,2-Diacyl-sn-glycerol (ditetradec-7-enoyl, n-C14:1) [cytosol]

3. 1,2 diacylglycerol transport via flipping (periplasm to cytoplasm, n-C16:0) (12DGR160tipp)
   1,2-Diacyl-sn-glycerol (dihexadecanoyl, n-C16:0) [periplasm] => 1,2-Diacyl-sn-glycerol (dihexadecanoyl, n-C16:0) [cytosol]

4. 1,2 diacylglycerol transport via flipping (periplasm to cytoplasm, n-C16:1) (12DGR161tipp)
   1,2-Diacyl-sn-glycerol (dihexadec-9-enoyl, n-C16:1) [periplasm] => 1,2-Diacyl-sn-glycerol (dihexadec-9-enoyl, n-C16:1) [cytosol]

5. 1,2 diacylglycerol transport via flipping (periplasm to cytoplasm, n-C18:1) (12DGR181tipp)
   1,2-Diacyl-sn-glycerol (dioctadec-11-enoyl, n-C18:1) [periplasm] => 1,2-Diacyl-sn-glycerol (dioctadec-11-enoyl, n-C18:1) [cytosol]

6. 2-Acyl-sn-glycero-3-phosphoethanolamine (n-C12:0) transporter via facilitated diffusion (periplasm) (2AGPE120tipp)
   2-Acyl-sn-glycero-3-phosphoethanolamine (n-C12:0) [periplasm] => 2-Acyl-sn-glycero-3-phosphoethanolamine (n-C12:0) [cytosol]

7. 2-Acyl-sn-glycero-3-phosphoethanolamine (n-C14:0) transporter via facilitated diffusion (periplasm) (2AGPE140tipp)
   2-Acyl-sn-glycero-3-phosphoethanolamine (n-C14:0) [periplasm] => 2-Acyl-sn-glycero-3-phosphoethanolamine (n-C14:0) [cytosol]

8. 2-Acyl-sn-glycero-3-phosphoethanolamine (n-C14:1) transporter via facilitated diffusion (periplasm) (2AGPE141tipp)
   2-Acyl-sn-glycero-3-phosphoethanolamine (n-C14:1) [periplasm] => 2-Acyl-sn-glycero-3-phosphoethanolamine (n-C14:1) [cytosol]

9. 2-Acyl-sn-glycero-3-phosphoethanolamine (n-C18:0) transporter via facilitated diffusion (periplasm) (2AGPE180tipp)
   2-Acyl-sn-glycero-3-phosphoethanolamine (n-C18:0) [periplasm] => 2-Acyl-sn-glycero-3-phosphoethanolamine (n-C18:0) [cytosol]

10. 2-Acyl-sn-glycero-3-phosphoglycerol (n-C16:0) transporter via facilitated diffusion (periplasm) (2AGPG160tipp)
   2-Acyl-sn-glycero-3-phosphoglycerol (n-C16:0) [periplasm] => 2-Acyl-sn-glycero-3-phosphoglycerol (n-C16:0) [cytosol]

11. 2-Acyl-sn-glycero-3-phosphoglycerol (n-C18:1) transporter via facilitated diffusion (periplasm) (2AGPG181tipp)
   2-Acyl-sn-glycero-3-phosphoglycerol (n-C18:1) [periplasm] => 2-Acyl-sn-glycero-3-phosphoglycerol (n-C18:1) [cytosol]

12. 2-oxobutanoate transport out via proton symport (periplasm) (2OBUTt2ipp)
   2-Oxobutanoate [cytosol] + H+ [cytosol] => H+ [periplasm] + 2-Oxobutanoate [periplasm]

13. 3OXOADPt LPAREN pp RPAREN (3OXOADPt_pp)
   H+ [periplasm] + 3-Oxoadipate [periplasm] <=> H+ [cytosol] + 3-Oxoadipate [cytosol]

14. Na+/Acetate symport (periplasm) (ACt4pp)
   Acetate [periplasm] + Sodium [periplasm] <=> Acetate [cytosol] + Sodium [cytosol]

15. Adenosine transport in via proton symport (periplasm) (ADNt2pp)
   Adenosine [periplasm] + H+ [periplasm] <=> Adenosine [cytosol] + H+ [cytosol]
   Genes: WP_092736005.1

16. D-alanyl-D-alanine (DalaDala) transport via ABC system (periplasm) (ALAALAabcpp)
   ATP [cytosol] + H2O [cytosol] + D-Alanyl-D-alanine [periplasm] => ADP [cytosol] + D-Alanyl-D-alanine [cytosol] + H+ [cytosol] + Phosphate [cytosol]

17. L-asparagine reversible transport via proton symport (periplasm) (ASNt2rpp)
   L-Asparagine [periplasm] + H+ [periplasm] <=> L-Asparagine [cytosol] + H+ [cytosol]

18. Arsenite transporter via sodium antiport (periplasm) (ASO3t4pp)
   Arsenite [cytosol] + Sodium [periplasm] => Sodium [cytosol] + Arsenite [periplasm]

19. Arsenate reversible transport via symport (periplasm) (ASO4rt2rpp)
   H+ [periplasm] + Arsenate [periplasm] <=> Arsenate [cytosol] + H+ [cytosol]
   Genes: WP_092736160.1

20. L-aspartate transport in via proton symport (periplasm) (ASPt2pp)
   L-Aspartate [periplasm] + H+ [periplasm] => L-Aspartate [cytosol] + H+ [cytosol]
   Genes: WP_092736095.1

21. Calcium transport via ABC system (periplasm) (CA2abcpp), EC 3.6.3.8
   ATP [cytosol] + H2O [cytosol] + Calcium [periplasm] => ADP [cytosol] + Calcium [cytosol] + H+ [cytosol] + Phosphate [cytosol]

22. CO2 transporter via diffusion (periplasm) (CO2tpp)
   CO2 [periplasm] <=> CO2 [cytosol]
   Genes: none (spontaneous)

23. Cytidine transport in via proton symport (periplasm) (CYTDt2pp)
   Cytidine [periplasm] + H+ [periplasm] <=> Cytidine [cytosol] + H+ [cytosol]
   Genes: WP_092736005.1

24. Deoxyadenosine transport in via proton symport (periplasm) (DADNt2pp)
   Deoxyadenosine [periplasm] + H+ [periplasm] => Deoxyadenosine [cytosol] + H+ [cytosol]
   Genes: WP_092736005.1

25. D-alanine transport in via proton symport (periplasm) (DALAt2pp)
   D-Alanine [periplasm] + H+ [periplasm] => D-Alanine [cytosol] + H+ [cytosol]

26. Deoxycytidine transport in via proton symport (periplasm) (DCYTt2pp)
   Deoxycytidine [periplasm] + H+ [periplasm] => Deoxycytidine [cytosol] + H+ [cytosol]
   Genes: WP_092736005.1

27. Deoxyguanosine transport in via proton symport (periplasm) (DGSNt2pp)
   Deoxyguanosine [periplasm] + H+ [periplasm] => Deoxyguanosine [cytosol] + H+ [cytosol]
   Genes: WP_092736005.1

28. Deoxyinosine transport in via proton symport (periplasm) (DINSt2pp)
   Deoxyinosine [periplasm] + H+ [periplasm] => Deoxyinosine [cytosol] + H+ [cytosol]
   Genes: WP_092736005.1

29. Deoxyuridine transport in via proton symport (periplasm) (DURIt2pp)
   Deoxyuridine [periplasm] + H+ [periplasm] => Deoxyuridine [cytosol] + H+ [cytosol]
   Genes: WP_092736005.1

30. Ethanol reversible transport via diffusion (periplasm) (ETOHtrpp)
   Ethanol [periplasm] <=> Ethanol [cytosol]
   Genes: none (spontaneous)

31. Fatty-acid--CoA ligase (isobutanoate transport via vectoral Co-A coupling) (FACOAL40It2pp)
   ATP [cytosol] + CoA [cytosol] + H+ [periplasm] + Isobutyrate [periplasm] => AMP [cytosol] + H+ [cytosol] + Diphosphate [cytosol] + Isobutyryl-CoA [cytosol]

32. Fatty-acid--CoA ligase (butanoate transport via vectoral Co-A coupling) (FACOAL40t2pp)
   ATP [cytosol] + CoA [cytosol] + Butyrate (n-C4:0) [periplasm] + H+ [periplasm] => AMP [cytosol] + Butanoyl-CoA [cytosol] + H+ [cytosol] + Diphosphate [cytosol]

33. Formaldehyde transport via diffusion (periplasm) (FALDtpp)
   Formaldehyde [periplasm] <=> Formaldehyde [cytosol]
   Genes: none (spontaneous)

34. Enterochelin transport (secretion) (FEENTERtpp)
   Enterochelin [cytosol] + H+ [periplasm] => H+ [cytosol] + Enterochelin [periplasm]

35. Ferrioxamine E fe transport via ABC system periplasm (FEROXEFEabcpp)
   ATP [cytosol] + H2O [cytosol] + Ferrioxamine-E-fe [periplasm] => ADP [cytosol] + H+ [cytosol] + Phosphate [cytosol] + Ferrioxamine-E-fe [cytosol]

36. Ferrioxamine E facilitated transport periplasm (FEROXEtpp)
   Ferrioxamine-E [periplasm] <=> Ferrioxamine-E [cytosol]

37. Formate transport via diffusion (cytoplasm to periplasm) (FORtppi)
   Formate [cytosol] => Formate [periplasm]

38. D-glucuronate transport via proton symport, reversible (periplasm) (GLCURt2rpp)
   D-Glucuronate [periplasm] + H+ [periplasm] <=> D-Glucuronate [cytosol] + H+ [cytosol]

39. L-glutamate transport via proton symport, reversible (periplasm) (GLUt2rpp)
   L-Glutamate [periplasm] + H+ [periplasm] <=> L-Glutamate [cytosol] + H+ [cytosol]
   Genes: WP_092736095.1

40. Glycerol-3-phosphate : phosphate antiporter (periplasm) (GLYC3Pt6pp)
   Phosphate [cytosol] + Glycerol 3-phosphate [periplasm] => Glycerol 3-phosphate [cytosol] + Phosphate [periplasm]
   Genes: WP_092735739.1

41. Glycerol transport via channel (periplasm) (GLYCtpp)
   Glycerol [cytosol] <=> Glycerol [periplasm]
   Genes: none (spontaneous)

42. Guanosine transport in via proton symport (periplasm) (GSNt2pp)
   Guanosine [periplasm] + H+ [periplasm] => Guanosine [cytosol] + H+ [cytosol]
   Genes: WP_092736005.1

43. Guanine transport via diffusion (periplasm) (GUAtpp)
   Guanine [periplasm] <=> Guanine [cytosol]

44. H2O transport via diffusion (periplasm) (H2Otpp)
   H2O [periplasm] <=> H2O [cytosol]
   Genes: none (spontaneous)

45. Hydrogen transport diffusion (periplasm) (H2tpp)
   H2 [periplasm] <=> H2 [cytosol]
   Genes: none (spontaneous)

46. Hypoxanthine transport (periplasm) (HYXNtpp)
   Hypoxanthine [periplasm] <=> Hypoxanthine [cytosol]

47. L-isoleucine reversible transport via proton symport (periplasm) (ILEt2rpp)
   H+ [periplasm] + L-Isoleucine [periplasm] <=> H+ [cytosol] + L-Isoleucine [cytosol]

48. Inosine transport in via proton symport (periplasm) (INSt2pp)
   H+ [periplasm] + Inosine [periplasm] <=> H+ [cytosol] + Inosine [cytosol]
   Genes: WP_092736005.1

49. KDO(2)-lipid IV A transport via ABC system (periplasm) (K2L4Aabcpp)
   ATP [cytosol] + H2O [cytosol] + KDO(2)-lipid IV(A) [cytosol] => ADP [cytosol] + H+ [cytosol] + Phosphate [cytosol] + KDO(2)-lipid IV(A) [periplasm]
   Genes: WP_092737454.1 or WP_092737571.1

50. L-alanyl-L-glutamate transport in via proton symport (periplasm) (LALALGLUtpp)
   L-alanine-L-glutamate [periplasm] + H+ [periplasm] => L-alanine-L-glutamate [cytosol] + H+ [cytosol]
   Genes: WP_092736947.1 or WP_092736949.1 or WP_092736951.1

51. L-leucine reversible transport via proton symport (periplasm) (LEUt2rpp)
   H+ [periplasm] + L-Leucine [periplasm] <=> H+ [cytosol] + L-Leucine [cytosol]

52. L-lysine transport via ABC system (periplasm) (LYSabcpp), EC 3.6.3.21
   ATP [cytosol] + H2O [cytosol] + L-Lysine [periplasm] => ADP [cytosol] + H+ [cytosol] + L-Lysine [cytosol] + Phosphate [cytosol]

53. Methanol reversible transport via diffusion (periplasm) (MEOHtrpp)
   Methanol [periplasm] <=> Methanol [cytosol]
   Genes: none (spontaneous)

54. Phosphatidate transport via ABC system (n-C14:0, periplasm) (PA140abcpp)
   ATP [cytosol] + H2O [cytosol] + 1,2-ditetradecanoyl-sn-glycerol 3-phosphate [cytosol] => ADP [cytosol] + H+ [cytosol] + Phosphate [cytosol] + 1,2-ditetradecanoyl-sn-glycerol 3-phosphate [periplasm]
   Genes: WP_092737454.1 or WP_092737571.1

55. Phosphatidate transport via ABC system (n-C14:1, periplasm) (PA141abcpp)
   ATP [cytosol] + H2O [cytosol] + 1,2-ditetradec-7-enoyl-sn-glycerol 3-phosphate [cytosol] => ADP [cytosol] + H+ [cytosol] + Phosphate [cytosol] + 1,2-ditetradec-7-enoyl-sn-glycerol 3-phosphate [periplasm]
   Genes: WP_092737454.1 or WP_092737571.1

56. Phosphatidate transport via ABC system (n-C16:0, periplasm) (PA160abcpp)
   ATP [cytosol] + H2O [cytosol] + 1,2-dihexadecanoyl-sn-glycerol 3-phosphate [cytosol] => ADP [cytosol] + H+ [cytosol] + Phosphate [cytosol] + 1,2-dihexadecanoyl-sn-glycerol 3-phosphate [periplasm]
   Genes: WP_092737454.1 or WP_092737571.1

57. Phosphatidate transport via ABC system (n-C16:1, periplasm) (PA161abcpp)
   ATP [cytosol] + H2O [cytosol] + 1,2-dihexadec-9-enoyl-sn-glycerol 3-phosphate [cytosol] => ADP [cytosol] + H+ [cytosol] + Phosphate [cytosol] + 1,2-dihexadec-9-enoyl-sn-glycerol 3-phosphate [periplasm]
   Genes: WP_092737454.1 or WP_092737571.1

58. Phosphatidate transport via ABC system (n-C18:1, periplasm) (PA181abcpp)
   ATP [cytosol] + H2O [cytosol] + 1,2-dioctadec-11-enoyl-sn-glycerol 3-phosphate [cytosol] => ADP [cytosol] + H+ [cytosol] + Phosphate [cytosol] + 1,2-dioctadec-11-enoyl-sn-glycerol 3-phosphate [periplasm]
   Genes: WP_092737454.1 or WP_092737571.1

59. Phosphatidylethanolamine transport via ABC system (n-C12:0, periplasm) (PE120abcpp)
   ATP [cytosol] + H2O [cytosol] + Phosphatidylethanolamine (didodecanoyl, n-C12:0) [cytosol] => ADP [cytosol] + H+ [cytosol] + Phosphate [cytosol] + Phosphatidylethanolamine (didodecanoyl, n-C12:0) [periplasm]
   Genes: WP_092737454.1 or WP_092737571.1

60. Phosphatidylethanolamine transport via ABC system (n-C14:0, periplasm) (PE140abcpp)
   ATP [cytosol] + H2O [cytosol] + Phosphatidylethanolamine (ditetradecanoyl, n-C14:0) [cytosol] => ADP [cytosol] + H+ [cytosol] + Phosphate [cytosol] + Phosphatidylethanolamine (ditetradecanoyl, n-C14:0) [periplasm]
   Genes: WP_092737454.1 or WP_092737571.1

61. Phosphatidylethanolamine transport via ABC system (n-C14:1, periplasm) (PE141abcpp)
   ATP [cytosol] + H2O [cytosol] + Phosphatidylethanolamine (ditetradec-7-enoyl, n-C14:1) [cytosol] => ADP [cytosol] + H+ [cytosol] + Phosphate [cytosol] + Phosphatidylethanolamine (ditetradec-7-enoyl, n-C14:1) [periplasm]
   Genes: WP_092737454.1 or WP_092737571.1

62. Phosphatidylethanolamine transport via ABC system (n-C16:0, periplasm) (PE160abcpp)
   ATP [cytosol] + H2O [cytosol] + Phosphatidylethanolamine (dihexadecanoyl, n-C16:0) [cytosol] => ADP [cytosol] + H+ [cytosol] + Phosphate [cytosol] + Phosphatidylethanolamine (dihexadecanoyl, n-C16:0) [periplasm]
   Genes: WP_092737454.1 or WP_092737571.1

63. Phosphatidylethanolamine transport via ABC system (n-C16:1, periplasm) (PE161abcpp)
   ATP [cytosol] + H2O [cytosol] + Phosphatidylethanolamine (dihexadec-9enoyl, n-C16:1) [cytosol] => ADP [cytosol] + H+ [cytosol] + Phosphate [cytosol] + Phosphatidylethanolamine (dihexadec-9enoyl, n-C16:1) [periplasm]
   Genes: WP_092737454.1 or WP_092737571.1

64. Phosphatidylethanolamine transport via ABC system (n-C18:0, periplasm) (PE180abcpp)
   ATP [cytosol] + H2O [cytosol] + Phosphatidylethanolamine (dioctadecanoyl, n-C18:0) [cytosol] => ADP [cytosol] + H+ [cytosol] + Phosphate [cytosol] + Phosphatidylethanolamine (dioctadecanoyl, n-C18:0) [periplasm]
   Genes: WP_092737454.1 or WP_092737571.1

65. Phosphatidylethanolamine transport via ABC system (n-C18:1, periplasm) (PE181abcpp)
   ATP [cytosol] + H2O [cytosol] + Phosphatidylethanolamine (dioctadec-11-enoyl, n-C18:1) [cytosol] => ADP [cytosol] + H+ [cytosol] + Phosphate [cytosol] + Phosphatidylethanolamine (dioctadec-11-enoyl, n-C18:1) [periplasm]
   Genes: WP_092737454.1 or WP_092737571.1

66. Phosphatidylglycerol transport via ABC system (n-C16:0, periplasm) (PG160abcpp)
   ATP [cytosol] + H2O [cytosol] + Phosphatidylglycerol (dihexadecanoyl, n-C16:0) [cytosol] => ADP [cytosol] + H+ [cytosol] + Phosphate [cytosol] + Phosphatidylglycerol (dihexadecanoyl, n-C16:0) [periplasm]
   Genes: WP_092737454.1 or WP_092737571.1

67. Phosphatidylglycerol transport via ABC system (n-C16:1, periplasm) (PG161abcpp)
   ATP [cytosol] + H2O [cytosol] + Phosphatidylglycerol (dihexadec-9-enoyl, n-C16:1) [cytosol] => ADP [cytosol] + H+ [cytosol] + Phosphate [cytosol] + Phosphatidylglycerol (dihexadec-9-enoyl, n-C16:1) [periplasm]
   Genes: WP_092737454.1 or WP_092737571.1

68. Phosphatidylglycerol transport via ABC system (n-C18:1, periplasm) (PG181abcpp)
   ATP [cytosol] + H2O [cytosol] + Phosphatidylglycerol (dioctadec-11-enoyl, n-C18:1) [cytosol] => ADP [cytosol] + H+ [cytosol] + Phosphate [cytosol] + Phosphatidylglycerol (dioctadec-11-enoyl, n-C18:1) [periplasm]
   Genes: WP_092737454.1 or WP_092737571.1

69. Protoheme transport via ABC system (periplasm) (PHEMEabcpp), EC 3.6.3.41
   ATP [cytosol] + H2O [cytosol] + Protoheme [cytosol] => ADP [cytosol] + H+ [cytosol] + Phosphate [cytosol] + Protoheme [periplasm]
   Genes: WP_092736407.1 and WP_092736704.1 and WP_092737588.1

70. Na+/Propionate symporter (periplasm) (PPAt4pp)
   Sodium [periplasm] + Propionate (n-C3:0) [periplasm] => Sodium [cytosol] + Propionate (n-C3:0) [cytosol]
   Genes: WP_092736563.1

71. L-Prolinylglycine (Pro-Gly) transport via ABC system (periplasm) (PROGLYabcpp)
   ATP [cytosol] + H2O [cytosol] + L-Prolinylglycine [periplasm] => ADP [cytosol] + H+ [cytosol] + Phosphate [cytosol] + L-Prolinylglycine [cytosol]

72. L-proline reversible transport via proton symport (periplasm) (PROt2rpp)
   H+ [periplasm] + L-Proline [periplasm] <=> H+ [cytosol] + L-Proline [cytosol]

73. Na+/Proline-L symporter (periplasm) (PROt4pp)
   Sodium [periplasm] + L-Proline [periplasm] => Sodium [cytosol] + L-Proline [cytosol]
   Genes: WP_092736563.1

74. Putrescine transport via ABC system (periplasm) (PTRCabcpp), EC 3.6.3.31
   ATP [cytosol] + H2O [cytosol] + Putrescine [periplasm] => ADP [cytosol] + H+ [cytosol] + Phosphate [cytosol] + Putrescine [cytosol]
   Genes: WP_092735575.1

75. Pyruvate reversible transport via proton symport (periplasm) (PYRt2rpp)
   H+ [periplasm] + Pyruvate [periplasm] <=> H+ [cytosol] + Pyruvate [cytosol]

76. Thymidine transport in via proton symport (periplasm) (THMDt2pp)
   H+ [periplasm] + Thymidine [periplasm] <=> H+ [cytosol] + Thymidine [cytosol]
   Genes: WP_092736005.1

77. Toluene transport via diffusion (TOLtpp)
   Toluene [periplasm] <=> Toluene [cytosol]

78. Uridine transport in via proton symport (periplasm) (URIt2pp)
   H+ [periplasm] + Uridine [periplasm] <=> H+ [cytosol] + Uridine [cytosol]
   Genes: WP_092736005.1

79. L-valine reversible transport via proton symport (periplasm) (VALt2rpp)
   H+ [periplasm] + L-Valine [periplasm] <=> H+ [cytosol] + L-Valine [cytosol]

80. Xanthosine transport via proton symport (periplasm) (XTSNt2rpp)
   H+ [periplasm] + Xanthosine [periplasm] <=> H+ [cytosol] + Xanthosine [cytosol]
   Genes: WP_092736005.1

81. Indole transport via proton symport, irreversible (periplasm) (INDOLEt2pp)
   H+ [cytosol] + Indole [cytosol] => H+ [periplasm] + Indole [periplasm]
   Genes: WP_092735488.1

82. Indole transport via proton symport, reversible (periplasm) (INDOLEt2rpp)
   H+ [periplasm] + Indole [periplasm] <=> H+ [cytosol] + Indole [cytosol]